A KEGG organism pathway
Organism: Stenotrophomonas maltophilia K279a (Prokaryotes > Bacteria > other Gammaproteobacteria > Stenotrophomonas)
Genes are placed on KEGG's reference pathway by orthology. The organism may not use every step.

Interactions and regulation (reference wiring, genes placed by orthology)
Key: -> activation, -| inhibition, => induced expression, =| repressed expression, --- binding, -+- dissociation, ..> indirect effect, -/- lost interaction, ... state change.
C18G peptide -> Smlt0278 [phoQ]
Smlt0278 [phoQ] -> Smlt0277 [phoP]/Smlt1922 [phoP]
Polymyxin B (INN)/Colistin (INN) -> Smlt3730 [parS]
smeD group (smeD, smeG, smeM, smmG) --- smeE/smeH/smeN
the complex of smeD group + smeE/smeH/smeN --- tolC
lpxA -> KDO2-lipid A

Genes
Smlt0278: putative two component regulator sensor histidine kinase transmembrane transcriptional regulatory protein [K07637; EC 2.7.13.3]
Smlt0277: putative two-component transcriptional regulator response regulatory protein [K07660]
Smlt1922: putative transcriptional regulatory protein [K07660]
Smlt3730: putative transmembrane two component system sensor histidine kinase protein [K18072; EC 2.7.13.3]
Smlt3571: putative transmembrane sulfatase [K03760; EC 2.7.8.43]
Smlt2804: putative transmembrane protein [K03760; EC 2.7.8.43]
Smlt3330: putative N-acetylmuramoyl-L-alanine amidase [K01448; EC 3.5.1.28]
Smlt3553: putative subfamily S1C unassigned peptidase [K04771; EC 3.4.21.107]
dsbA (Smlt3993): putative thiol:disulfide interchange protein [K03673; EC 1.8.4.15]
Smlt3994: putative thiol:disulfide interchange protein [K03673; EC 1.8.4.15]
smeD (Smlt4072): putative acriflavin resistance protein A precursor [K03585]
smeG (Smlt3170): putative RND family acriflavine resistance protein A precursor [K03585]
smeM (Smlt3788): putative HlyD-family secretion protein [K03585]
smmG (Smlt2033): putative HlyD family secretion protein [K03585]
smeE (Smlt4071): putative acriflavin resistance protein B [K18138]
smeH (Smlt3171): putative multidrug resistance efflux pump [K18138]
smeN (Smlt3787): putative transmembrane protein [K18138]
tolC (Smlt3928): putative outer membrane protein [K12340]
lpxA (Smlt1495): putative acyl-[acyl-carrier-protein]--UDP-N-acetylglucosamine O-acyltransferase [K00677; EC 2.3.1.129]
lpiA (Smlt3502): putative transmembrane low pH inducible protein [K14205; EC 2.3.2.3]

Name of this pathway: Cationic antimicrobial peptide (CAMP) resistance - Stenotrophomonas maltophilia K279a
KEGG pathway sml01503
Class: Human Diseases > Drug resistance: antimicrobial

Cationic antimicrobial peptides (CAMPs) play an important role in host defense against microbial infection and are key components of the innate immune response. These are found among all classes of life ranging from prokaryotes to humans. In addition to the natural peptides, thousands of synthetic variants have been produced. CAMPs weaken the integrity of the bacterial inner and outer membranes and subsequently kill bacterial cells. On the other hand, bacteria have developed a number of mechanisms against CAMPs. These resistance mechanisms include decreased affinity to CAMPs by substitution of anionic cell surface constituents with cationic molecules; biosynthesis and crosslinking of cell envelope components; external trapping mechanisms that bind or neutralize the CAMPs by direct secretion of proteins, or the release of CAMPs binding molecules from the host cell surface; membrane efflux pumps; and production of peptidases.

Related pathways
Amino sugar and nucleotide sugar metabolism; Lipopolysaccharide biosynthesis; Two-component system
